Fructose and mannose metabolism - Pseudanabaena galeata
KEGG pathway pgx00051
Organism: Pseudanabaena galeata (Prokaryotes > Bacteria > Cyanobacteriota > Pseudanabaena)
Derived from the reference map by orthology, which does not show that the pathway is active here.
Only part of this genome's gene assignments is listed here.
Class: Metabolism > Carbohydrate metabolism

## GDP-Man biosynthesis, Fru-6P => GDP-Man (module M01000, complete in this genome)
(1) D-Fructose 6-phosphate <=> D-Mannose 6-phosphate. Reaction R00772.
(2) D-Mannose 6-phosphate <=> D-Mannose 1-phosphate (R01818, EC 5.4.2.8). Catalysed by mannose-1-phosphate guanylyltransferase / phosphomannomutase: OA858_08030.
(3) D-Mannose 1-phosphate => GDP-mannose. GTP + D-Mannose 1-phosphate <=> Diphosphate + GDP-mannose (R00885, EC 2.7.7.13). Catalysed by mannose-1-phosphate guanylyltransferase / phosphomannomutase: OA858_08030.

## Further reactions
GDP-mannose => GDP-4-dehydro-6-deoxy-D-mannose. GDP-mannose <=> GDP-4-dehydro-6-deoxy-D-mannose + H2O (R00888, EC 4.2.1.47). Catalysed by GDPmannose 4,6-dehydratase: gmd (OA858_19695).
D-Fructose 6-phosphate => D-Fructose 1,6-bisphosphate. ATP + D-Fructose 6-phosphate <=> ADP + D-Fructose 1,6-bisphosphate (R00756, EC 2.7.1.11). Catalysed by ATP-dependent phosphofructokinase / diphosphate-dependent phosphofructokinase: OA858_13760.
D-Fructose 1,6-bisphosphate => D-Fructose 6-phosphate. D-Fructose 1,6-bisphosphate + H2O <=> D-Fructose 6-phosphate + Orthophosphate (R00762, EC 3.1.3.11). Catalysed by fructose-1,6-bisphosphatase I: fbp (OA858_03325); fructose-1,6-bisphosphatase II / sedoheptulose-1,7-bisphosphatase: glpX (OA858_06370).
D-Fructose 6-phosphate <=> D-Fructose 1,6-bisphosphate. Diphosphate + D-Fructose 6-phosphate <=> Orthophosphate + D-Fructose 1,6-bisphosphate (R00764, EC 2.7.1.90). Catalysed by ATP-dependent phosphofructokinase / diphosphate-dependent phosphofructokinase: OA858_13760.
D-Fructose 1,6-bisphosphate <=> D-Glyceraldehyde 3-phosphate. D-Fructose 1,6-bisphosphate <=> Glycerone phosphate + D-Glyceraldehyde 3-phosphate (R01068, EC 4.1.2.13). Catalysed by fructose-bisphosphate aldolase, class II: fba (OA858_03275).
D-Glyceraldehyde 3-phosphate <=> Glycerone phosphate (R01015, EC 5.3.1.1). Catalysed by triosephosphate isomerase (TIM): tpiA (OA858_13680).
D-Fructose 1-phosphate <=> Glycerone phosphate + D-Glyceraldehyde (R02568, EC 4.1.2.13). Catalysed by fructose-bisphosphate aldolase, class II: fba.

## Modules complete in this genome
GDP-Man biosynthesis, Fru-6P => GDP-Man (M01000)
